1,4-dihydroxy-2-naphthoate biosynthesis in Planococcus halotolerans

Class: Quinol/quinone metabolism. Proteins placed by automatic annotation (unreviewed entries).

Sub-pathway: 1,4-dihydroxy-2-naphthoate from chorismate
Step 2 of 7: 2-succinyl-5-enolpyruvyl-6-hydroxy-3-cyclohexene-1-carboxylic-acid synthase (EC 2.2.1.9). Genes: menD (DP120_15590, A0A365KLS6)
  isochorismate + 2-oxoglutarate + H(+) = 5-enolpyruvoyl-6-hydroxy-2-succinyl-cyclohex-3-ene-1-carboxylate + CO2 [RHEA:25593]
Step 3 of 7: 2-succinyl-6-hydroxy-2,4-cyclohexadiene-1-carboxylate synthase (EC 4.2.99.20). Genes: menH (DP120_15595, A0A365KLJ0)
  5-enolpyruvoyl-6-hydroxy-2-succinyl-cyclohex-3-ene-1-carboxylate = (1R,6R)-6-hydroxy-2-succinyl-cyclohexa-2,4-diene-1-carboxylate + pyruvate [RHEA:25597]
Step 5 of 7: o-succinylbenzoate--CoA ligase (EC 6.2.1.26). Genes: menE (DP120_15610, A0A365KMW3)
  2-succinylbenzoate + ATP + CoA = 2-succinylbenzoyl-CoA + AMP + diphosphate [RHEA:17009]
Step 6 of 7: 1,4-dihydroxy-2-naphthoyl-CoA synthase (EC 4.1.3.36). Genes: menB (DP120_15600, A0A365KLH7)
  2-succinylbenzoyl-CoA + H(+) = 1,4-dihydroxy-2-naphthoyl-CoA + H2O [RHEA:26562]

Not placed at a step:
Other members. Genes: menC (DP120_15615, A0A365KLI1)
